Pathway: Propanoate metabolism - Bergeyella porcorum
KEGG pathway bpor00640
Organism: Bergeyella porcorum (Prokaryotes > Bacteria > Bacteroidota > Bergeyella)
Projected from a reference pathway through KEGG orthologs, so not all of it need apply to this organism.
Class: Metabolism > Carbohydrate metabolism

[Propanoyl-CoA metabolism, propanoyl-CoA => succinyl-CoA (module M00741, partly present)]
1) Propanoyl-CoA => (S)-Methylmalonyl-CoA. Reaction R01859. No gene is listed for this step.
2) (S)-Methylmalonyl-CoA <=> (R)-Methylmalonyl-CoA. (R)-Methylmalonyl-CoA <=> (S)-Methylmalonyl-CoA (R02765, EC 5.1.99.1). Catalysed by methylmalonyl-CoA/ethylmalonyl-CoA epimerase: BPO_2173.
3) (R)-Methylmalonyl-CoA <=> Succinyl-CoA (R00833, EC 5.4.99.2). Catalysed by methylmalonyl-CoA mutase: BPO_0206.

[Further reactions]
- Propanoyl-CoA <=> Propionyladenylate. Propionyladenylate + CoA <=> AMP + Propanoyl-CoA (R00926, EC 6.2.1.1). Catalysed by acetyl-CoA synthetase: BPO_0379.
- Propionyladenylate <=> Propanoate. ATP + Propanoate <=> Diphosphate + Propionyladenylate (R01354, EC 6.2.1.1). Catalysed by acetyl-CoA synthetase: BPO_0379.
- Enzyme N6-(dihydrolipoyl)lysine => Enzyme N6-(lipoyl)lysine. Enzyme N6-(dihydrolipoyl)lysine + NAD+ <=> Enzyme N6-(lipoyl)lysine + NADH + H+ (R07618, EC 1.8.1.4). Catalysed by dihydrolipoyl dehydrogenase: pdhD (BPO_0009), BPO_0624.
- Acetyl-CoA => Malonyl-CoA. ATP + Acetyl-CoA + HCO3- <=> ADP + Orthophosphate + Malonyl-CoA (R00742, EC 6.4.1.2). Catalysed by acetyl-CoA carboxylase, biotin carboxylase subunit: accC (BPO_0972); acetyl-CoA carboxylase carboxyl transferase subunit alpha: accA (BPO_0979); acetyl-CoA carboxylase carboxyl transferase subunit beta: accD (BPO_1692); acetyl-CoA carboxylase biotin carboxyl carrier protein: BPO_0971.
- Succinate <=> Succinyl-CoA. ATP + Succinate + CoA <=> ADP + Orthophosphate + Succinyl-CoA (R00405, EC 6.2.1.5). Catalysed by succinyl-CoA synthetase alpha subunit: sucD (BPO_2104); succinyl-CoA synthetase beta subunit: sucC (BPO_0610).
- Methylglyoxal => Hydroxyacetone. Methylglyoxal + NADPH + H+ <=> Hydroxyacetone + NADP+ (R02528, EC 1.1.1.-). Catalysed by NADP-dependent alcohol dehydrogenase: yqhD (BPO_0389).
